Target: Pld1
Organism: Mus musculus (translated from human by orthology)
Identifier: Q9Z280
Protein name: Phospholipase D1

Regulation collected from pathway and interaction resources:
- Phosphorylation at Ser2 by Prkca [HPRD, KEA, NCI-PID, PhosphoSite, SIGNOR; PMID 10441128, 12429840, 9989263]
- Phosphorylation at Thr147 by Prkca [SIGNOR; PMID 10441128]
- Phosphorylation at Ser561 by Prkca [HPRD, KEA, NCI-PID, PhosphoSite, SIGNOR; PMID 10441128, 17570479, 12429840, 9989263]; Prkca [SIGNOR; PMID 10441128]